Organism: Vanilla planifolia
Source: MapMan bin assignment (PLAZA 5.0)

Genes assigned to this bin (2):
- HPP92_018167
- HPP92_018179

MapMan bin: Protein translocation > mitochondrion > inner mitochondrion membrane TIM22 insertion system > component Tim10
Identifier: 23.2.4.4
Parent bin: Protein translocation > mitochondrion > inner mitochondrion membrane TIM22 insertion system
